# Other types of O-glycan biosynthesis - Mustela lutreola (European mink)
KEGG pathway mlk00514
Organism: Mustela lutreola (European mink) (Eukaryotes > Animals > Mammals > Carnivora)
The steps and any description are KEGG's general ones. This genome's genes are matched to them by orthology.
Class: Metabolism > Glycan biosynthesis and metabolism

O-linked glycosylation is the attachment of monosaccharides to the hydroxyl groups of amino acids, mostly serine and threonine, and is found in eukaryotes, archaea and bacteria. O-glycans exhibit diverse types of modifications where the innermost monosaccharide is N-acetylgalactosamine (map00512), mannose in mammals (map00515), and others (this map) including N-acetylglucosamine, fucose, glucose, galactose, mannose in yeast and arabinose in plants.

Reactions:
- UDP-alpha-D-galactose + Procollagen 5-hydroxy-L-lysine <=> UDP + 5-(D-Galactosyloxy)-L-lysine-procollagen (R03380, EC 2.4.1.50). Catalysed by collagen beta-1,O-galactosyltransferase: COLGALT2 (131814503), COLGALT1 (131823737); lysyl hydroxylase/galactosyltransferase/glucosyltransferase: PLOD3 (131819146).
- UDP-glucose + 5-(D-Galactosyloxy)-L-lysine-procollagen <=> UDP + 1,2-D-Glucosyl-5-D-(galactosyloxy)-L-lysine-procollagen (R04491, EC 2.4.1.66). Catalysed by lysyl hydroxylase/galactosyltransferase/glucosyltransferase: PLOD3.
- UDP-N-acetyl-D-galactosamine + [Protein]-L-serine <=> UDP + Tn antigen (R05907, EC 2.4.1.41). Catalysed by polypeptide N-acetylgalactosaminyltransferase: GALNT18 (131809304), GALNT9 (131811430), GALNT1 (131811891), GALNT12 (131812496), GALNT17 (131819573), GALNT15 (131824515), GALNT3 (131827145), GALNT5 (131827204), GALNT13 (131827208), GALNT2 (131829119), GALNTL5 (131829964), GALNT11 (131829966), GALNT10 (131831810), GALNT7 (131833840), GALNTL6 (131833852), GALNT16 (131836731), GALNT6 (131838754), GALNT4 (131839240), GALNT8 (131839701), GALNT14 (131840569).
- UDP-D-galactose + Tn antigen <=> UDP + Thomsen-Friedenreich antigen (R05908, EC 2.4.1.122). Catalysed by glycoprotein-N-acetylgalactosamine 3-beta-galactosyltransferase: C1GALT1 (131829420); C1GALT1-specific chaperone 1: C1GALT1C1L (131808537), C1GALT1C1 (131822146).
- Dolichyl phosphate D-mannose + [Protein]-L-serine <=> Dolichyl phosphate + G13027 (R07620, EC 2.4.1.109). Catalysed by dolichyl-phosphate-mannose-protein mannosyltransferase: POMT1 (131812271), POMT2 (131836826).
- UDP-D-xylose + G13051 <=> UDP + G03532 (R09290, EC 2.4.2.42). Catalysed by UDP-D-xylose:beta-D-glucoside alpha-1,3-D-xylosyltransferase: GXYLT2 (131824135), GXYLT1 (131838869).
- GDP-L-fucose + [Protein]-L-serine <=> GDP + G13052 (R09295, EC 2.4.1.221). Catalysed by peptide-O-fucosyltransferase: POFUT1 (131807871), POFUT2 (131825477).
- UDP-N-acetyl-D-glucosamine + G13052 <=> UDP + G13053 (R09296, EC 2.4.1.222). Catalysed by fringe: RFNG (131815853), LFNG (131819211), MFNG (131839443).
- CMP-N-acetylneuraminate + G13054 <=> CMP + G05914 (R09297, EC 2.4.3.6). Catalysed by N-acetyllactosaminide alpha-2,3-sialyltransferase (sialyltransferase 6): ST3GAL3 (131809656).
- CMP-N-acetylneuraminate + G13054 <=> CMP + G10982 (R09298, EC 2.4.3.1). Catalysed by beta-galactoside alpha-2,6-sialyltransferase (sialyltransferase 1): ST6GAL1 (131824744); beta-galactoside alpha-2,6-sialyltransferase (sialyltransferase 2): ST6GAL2 (131808313).
- UDP-D-galactose + G13053 <=> UDP + G13054 (R09299, EC 2.4.1.-). Catalysed by beta-1,4-galactosyltransferase 1: B4GALT1 (131812060); beta-1,4-galactosyltransferase 2: B4GALT2 (131808818); beta-1,4-galactosyltransferase 3: B4GALT3 (131814718), 131817561.
- UDP-N-acetyl-D-glucosamine + [Protein]-L-serine <=> UDP + G12573 (R09304, EC 2.4.1.255). Catalysed by protein O-GlcNAc transferase: OGT (131820742); EGF domain-specific O-GlcNAc transferase: EOGT (131824112).
- UDP-D-glucose + [Protein]-L-serine <=> UDP + G13051 (R09315, EC 2.4.1.376). Catalysed by EGF-domain serine glucosyl/xylosyltransferase: POGLUT1 (131825087).
- UDP-D-glucose + G13052 <=> UDP + G10981 (R09316, EC 2.4.1.-). Catalysed by UDP-glucose:O-linked fucose beta-1,3-glucosyltransferase: B3GLCT (131813569).
- UDP-D-xylose + G03532 <=> UDP + G10913 (R12637, EC 2.4.2.62). Catalysed by xylosyl alpha-1,3-xylosyltransferase: XXYLT1 (131824701).

Other genes on the map:
- POFUT3 (131820653): peptide-O-fucosyltransferase [K09669; EC 2.4.1.221]
- POFUT4 (131828817): peptide-O-fucosyltransferase [K11257; EC 2.4.1.221]
